Riboflavin biosynthesis in Streptomyces chartreusis

Class: Cofactor biosynthesis. Proteins placed by automatic annotation (unreviewed entries).

Sub-pathway: 2-hydroxy-3-oxobutyl phosphate from D-ribulose 5-phosphate
Step 1 of 1: 3,4-dihydroxy-2-butanone-4-phosphate synthase (EC 4.1.99.12); GTP cyclohydrolase II (EC 3.5.4.25). Genes: ribBA (HUT05_39785, A0A7H8THQ8)
  D-ribulose 5-phosphate = (2S)-2-hydroxy-3-oxobutyl phosphate + formate + H(+) [RHEA:18457]
  GTP + 4 H2O = 2,5-diamino-6-hydroxy-4-(5-phosphoribosylamino)-pyrimidine + formate + 2 phosphate + 3 H(+) [RHEA:23704]

Sub-pathway: 5-amino-6-(D-ribitylamino)uracil from GTP
Step 1 of 4: GTP cyclohydrolase II (EC 3.5.4.25). Genes: ribA (HUT05_08675, A0A7H8T343), ribA (HUT05_13160, A0A7H8T4F5), ribA (HUT05_25805, A0A7H8TAK0)
  GTP + 4 H2O = 2,5-diamino-6-hydroxy-4-(5-phosphoribosylamino)-pyrimidine + formate + 2 phosphate + 3 H(+) [RHEA:23704]
Step 2 of 4: diaminohydroxyphosphoribosylaminopyrimidine deaminase (EC 3.5.4.26); 5-amino-6-(5-phosphoribosylamino)uracil reductase (EC 1.1.1.193). Genes: HUT05_25815 (A0A7H8TBU4)
  2,5-diamino-6-hydroxy-4-(5-phosphoribosylamino)-pyrimidine + H2O + H(+) = 5-amino-6-(5-phospho-D-ribosylamino)uracil + NH4(+) [RHEA:21868]
  5-amino-6-(5-phospho-D-ribitylamino)uracil + NADP(+) = 5-amino-6-(5-phospho-D-ribosylamino)uracil + NADPH + H(+) [RHEA:17845]

Sub-pathway: riboflavin from 2-hydroxy-3-oxobutyl phosphate and 5-amino-6-(D-ribitylamino)uracil
Step 1 of 2: 6,7-dimethyl-8-ribityllumazine synthase (EC 2.5.1.78). Genes: ribH (HUT05_39790, A0A7H8THG8)
  (2S)-2-hydroxy-3-oxobutyl phosphate + 5-amino-6-(D-ribitylamino)uracil = 6,7-dimethyl-8-(1-D-ribityl)lumazine + phosphate + 2 H2O + H(+) [RHEA:26152]
